UDP-alpha-D-glucuronate biosynthesis in Novosphingobium barchaimii LL02

Class: Nucleotide-sugar biosynthesis. Proteins placed by automatic annotation (unreviewed entries).

Sub-pathway: UDP-alpha-D-glucuronate from UDP-alpha-D-glucose
Step 1 of 1: UDP-glucose 6-dehydrogenase (EC 1.1.1.22). Genes: V474_21285 (A0A0J7XQT1)
  UDP-alpha-D-glucose + 2 NAD(+) + H2O = UDP-alpha-D-glucuronate + 2 NADH + 3 H(+) [RHEA:23596]
